Organism: Flavobacterium urocaniciphilum. Proteins placed by automatic annotation (unreviewed entries).

Sub-pathway: S-adenosyl-L-methionine from L-methionine
Step 1 of 1: methionine adenosyltransferase (EC 2.5.1.6). Genes: metK (SAMN05444005_104148, A0A1H9CBJ0)
  L-methionine + ATP + H2O = S-adenosyl-L-methionine + phosphate + diphosphate [RHEA:21080]

Pathway: S-adenosyl-L-methionine biosynthesis (amino-acid biosynthesis) in Flavobacterium urocaniciphilum.
